A KEGG organism pathway
Organism: Pandoraea oxalativorans (Prokaryotes > Bacteria > Betaproteobacteria > Pandoraea)
Derived from the reference map by orthology, which does not show that the pathway is active here.

Interactions and regulation (reference wiring, genes placed by orthology):
Key: -> activation, -| inhibition, => induced expression, =| repressed expression, --- binding, -+- dissociation, ..> indirect effect, -/- lost interaction, ... state change.
MB84_23690 [blaOXA-62] -| beta-Lactam antibiotics
beta-Lactam antibiotics -| MB84_19010 [mrcA]/MB84_02710 [mrcA]; MB84_22045 [ftsI]/MB84_01630 [ftsI]; the complex of MB84_22730 [acrB]/MB84_23395 [mexY] + MB84_22735 [acrA]/MB84_23400 [mexX] + MB84_06005 [tolC] group (MB84_06005 [tolC], MB84_00745 [tolC], MB84_23390 [oprM], MB84_22725 [oprM])
beta-Lactam antibiotics -> MB84_05800 [ampG]; oppB group (oppB, oppD, MB84_29600 [oppA], MB84_31555 [oppC], MB84_30180 [oppF]) (indirect effect)
oppB group -> MB84_00065 [nagZ] (indirect effect)
MB84_05800 [ampG] -> MB84_00065 [nagZ] (indirect effect)

Genes:
MB84_05800: AmpG family muropeptide MFS transporter [K08218]
MB84_00065: beta-N-acetylhexosaminidase [K01207; EC 3.2.1.52]
MB84_29600: peptide ABC transporter substrate-binding protein [K15580]
oppB (MB84_29595): oligopeptide transporter permease [K15581]
MB84_31555: peptide ABC transporter permease [K15582]
oppD (MB84_30185): oligopeptide transporter ATP-binding component [K15583]
MB84_30180: peptide ABC transporter ATP-binding protein [K10823]
MB84_23400: efflux transporter periplasmic adaptor subunit [K18094]
MB84_23395: multidrug efflux RND transporter permease [K18095]
MB84_22735: efflux transporter periplasmic adaptor subunit [K03585]
MB84_22730: multidrug efflux RND transporter permease [K18138]
MB84_23390: multidrug transporter [K18139]
MB84_22725: multidrug transporter [K18139]
MB84_06005: hypothetical protein [K12340]
MB84_00745: hypothetical protein [K12340]
MB84_19010: penicillin-binding protein [K05366; EC 2.4.99.28, 3.4.16.4]
MB84_02710: penicillin-binding protein [K05366; EC 2.4.99.28, 3.4.16.4]
MB84_22045: cell division protein [K03587; EC 3.4.16.4]
MB84_01630: cell division protein [K03587; EC 3.4.16.4]
MB84_23690: OXA-62 family carbapenem-hydrolyzing class D beta-lactamase [K19211; EC 3.5.2.6]

The pathway described above: beta-Lactam resistance - Pandoraea oxalativorans
KEGG pathway pox01501
Class: Human Diseases > Drug resistance: antimicrobial

Modules complete in this genome:
Carbapenem resistance (M00851)
